Protein homeostasis > ubiquitin-proteasome system > ubiquitin-fold protein deconjugation > ubiquitin deconjugation > UBP deubiquitinase activities > deubiquitinase (UBP5/8-11)
Brassica napus, MapMan bin assignment (PLAZA 5.0)

Identifier: 19.2.3.1.1.3
Parent bin: Protein homeostasis > ubiquitin-proteasome system > ubiquitin-fold protein deconjugation > ubiquitin deconjugation > UBP deubiquitinase activities

Genes assigned to this bin (16):
A03p10540, A03p29030, A04p27290, A04p27300, A04p31280, A05p24520, A09p33500, A10p18710, C03p12130, C03p35090, C04p64810, C04p64820, C04p68670, C05p32320, C05p38200, C09p54650
